A KEGG organism pathway
Organism: Yoonia rhodophyticola (Prokaryotes > Bacteria > Alphaproteobacteria > Yoonia)
Genes are placed on KEGG's reference pathway by orthology. The organism may not use every step.
Only part of this genome's gene assignments is listed here.

Reaction sequence 1 (genes listed for only part of it):
1) L-Aspartate => 4-Phospho-L-aspartate. Reaction R00480.
2) 4-Phospho-L-aspartate => L-Aspartate 4-semialdehyde. Reaction R02291.
3) L-Aspartate 4-semialdehyde => (2S,4S)-4-Hydroxy-2,3,4,5-tetrahydrodipicolinate. Reaction R10147.
4) (2S,4S)-4-Hydroxy-2,3,4,5-tetrahydrodipicolinate => 2,3,4,5-Tetrahydrodipicolinate. 2,3,4,5-Tetrahydrodipicolinate + NAD+ + H2O <=> (2S,4S)-4-Hydroxy-2,3,4,5-tetrahydrodipicolinate + NADH + H+ (R04198, EC 1.17.1.8). Catalysed by 4-hydroxy-tetrahydrodipicolinate reductase: dapB (AABB31_06710). Alternatively: 2,3,4,5-Tetrahydrodipicolinate + NADP+ + H2O <=> (2S,4S)-4-Hydroxy-2,3,4,5-tetrahydrodipicolinate + NADPH + H+ (R04199, EC 1.17.1.8). Catalysed by 4-hydroxy-tetrahydrodipicolinate reductase: dapB.
5) 2,3,4,5-Tetrahydrodipicolinate => N-Succinyl-2-L-amino-6-oxoheptanedioate. Succinyl-CoA + 2,3,4,5-Tetrahydrodipicolinate + H2O <=> CoA + N-Succinyl-2-L-amino-6-oxoheptanedioate (R04365, EC 2.3.1.117). Catalysed by 2,3,4,5-tetrahydropyridine-2,6-dicarboxylate N-succinyltransferase: dapD (AABB31_21075).
6) N-Succinyl-2-L-amino-6-oxoheptanedioate <=> N-Succinyl-LL-2,6-diaminoheptanedioate. N-Succinyl-LL-2,6-diaminoheptanedioate + 2-Oxoglutarate <=> N-Succinyl-2-L-amino-6-oxoheptanedioate + L-Glutamate (R04475, EC 2.6.1.17). Catalysed by acetylornithine/N-succinyldiaminopimelate aminotransferase: AABB31_18870.
7) N-Succinyl-LL-2,6-diaminoheptanedioate => LL-2,6-Diaminoheptanedioate. Reaction R02734.
8) LL-2,6-Diaminoheptanedioate <=> meso-2,6-Diaminoheptanedioate (R02735, EC 5.1.1.7). Catalysed by diaminopimelate epimerase: dapF (AABB31_02995).
9) meso-2,6-Diaminoheptanedioate => L-Lysine. Reaction R00451.

Further reactions:
* meso-2,6-Diaminoheptanedioate => UDP-N-acetylmuramoyl-L-alanyl-gamma-D-glutamyl-meso-2,6-diaminopimelate. ATP + UDP-N-acetylmuramoyl-L-alanyl-D-glutamate + meso-2,6-Diaminoheptanedioate <=> ADP + Orthophosphate + UDP-N-acetylmuramoyl-L-alanyl-gamma-D-glutamyl-meso-2,6-diaminopimelate (R02788, EC 6.3.2.13). Catalysed by UDP-N-acetylmuramoyl-L-alanyl-D-glutamate--2,6-diaminopimelate ligase: AABB31_18150.
* UDP-N-acetylmuramoyl-L-alanyl-gamma-D-glutamyl-meso-2,6-diaminopimelate => UDP-N-acetylmuramoyl-L-alanyl-D-glutamyl-6-carboxy-L-lysyl-D-alanyl-D-alanine. ATP + UDP-N-acetylmuramoyl-L-alanyl-gamma-D-glutamyl-meso-2,6-diaminopimelate + D-Alanyl-D-alanine <=> ADP + Orthophosphate + UDP-N-acetylmuramoyl-L-alanyl-D-glutamyl-6-carboxy-L-lysyl-D-alanyl-D-alanine (R04617, EC 6.3.2.10). Catalysed by UDP-N-acetylmuramoyl-tripeptide--D-alanyl-D-alanine ligase: murF (AABB31_18145).

This pathway is Lysine biosynthesis - Yoonia rhodophyticola.
KEGG pathway yrh00300
Class: Metabolism > Amino acid metabolism

Modules complete in this genome:
* Lysine biosynthesis, succinyl-DAP pathway, aspartate => lysine (M00016)
